L-leucine biosynthesis in Vibrio nigripulchritudo

Class: Amino-acid biosynthesis. Proteins placed by automatic annotation (unreviewed entries).

Sub-pathway: L-leucine from 3-methyl-2-oxobutanoate
Step 1 of 4: 2-isopropylmalate synthase (EC 2.3.3.13). Genes: leuA (VIBNI_A2908, U4KGT0)
  3-methyl-2-oxobutanoate + acetyl-CoA + H2O = (2S)-2-isopropylmalate + CoA + H(+) [RHEA:21524]
Step 2 of 4: 3-isopropylmalate dehydratase (EC 4.2.1.33). Genes: leuC (VIBNI_A2910, U4K108), leuD (VIBNI_A2911, U4K8M4)
  (2R,3S)-3-isopropylmalate = (2S)-2-isopropylmalate [RHEA:32287]
Step 3 of 4: 3-isopropylmalate dehydrogenase (EC 1.1.1.85). Genes: leuB (VIBNI_A2909, U4K8F7)
  (2R,3S)-3-isopropylmalate + NAD(+) = 4-methyl-2-oxopentanoate + CO2 + NADH [RHEA:32271]
Step 4 of 4: branched-chain-amino-acid transaminase (EC 2.6.1.42). Genes: ilvE (VIBNI_A3852, U4KFW0)
  L-leucine + 2-oxoglutarate = 4-methyl-2-oxopentanoate + L-glutamate [RHEA:18321]
  L-isoleucine + 2-oxoglutarate = (S)-3-methyl-2-oxopentanoate + L-glutamate [RHEA:24801]
  L-valine + 2-oxoglutarate = 3-methyl-2-oxobutanoate + L-glutamate [RHEA:24813]
